L-ascorbate biosynthesis VII (plants, D-galacturonate pathway)

Organism: Tarenaya hassleriana
Source: SpiderflowerCyc enzyme list, placed on PMN pathways by enzyme name (computationally predicted pathway/genome database)

Reactions in order:
1. D-galactopyranuronate <=> aldehydo-D-galacturonate (RXN-14753; spontaneous)
2. aldehydo-D-galacturonate + NADPH + H+ => L-galactonate + NADP+ (EC 1.1.1.365; RXN-11151)
   no enzyme is linked to this step in the database
3. L-galactonate + H+ <=> L-galactono-1,4-lactone + H2O (EC 3.1.1; RXN-11152; location: cytosol, periplasm (sensu Gram-negative Bacteria))
   no enzyme is linked to this step in the database
4. 2 oxidized c-type cytochrome + L-galactono-1,4-lactone => L-ascorbate + 2 reduced c-type cytochrome + 3 H+ (EC 1.3.2.3; GALACTONOLACTONE-DEHYDROGENASE-RXN)
   enzyme: L-galactono-1,4-lactone dehydrogenase, encoded by LOC104816408

Genes (1): LOC104816408

Identifier: PWY-8143
Pathway class: Ascorbate Biosynthesis
Expected taxonomic range: Viridiplantae
References: PMID 18460785, 9620799, 12954627, 14976233, 14466265, 13363799, 10517845, 12524550, 20691085, 21984649

Summary (from the reference record of this pathway):
General Background L-ascorbate (ascorbic acid, vitamin C) is a reducing agent and antioxidant biosynthesized by plants, eukaryotic algae, some bacteria and many, but not all vertebrates.L-ascorbate is an essential vitamin in the diet of humans, non-human primates and certain other vertebrates that cannot biosynthesize it. These species rely on mechanisms for efficient uptake and recycling of this vitamin (see pathway ascorbate recycling (cytosolic)). A deficiency of vitamin C leads to the disorder scurvy. L-ascorbate is used in the pharmaceutical industry for the production of vitamin supplements, cosmetics and therapeutic preparations. It is also used in the food, beverage and animal feed industries. Reviewed in [PMID 16516325, 17222174]. In photosynthesizing plants and eukaryotic algae L-ascorbate has roles in metabolism, electron transport, the cell cycle and responses to pathogens and abiotic stress. When coupled with its redox system, the ascorbate/glutathione cycle, L-ascorbate can effectively regulate cellular hydrogen peroxide levels (see pathway ascorbate glutathione cycle) [PMID 18460785]. Interestingly, Cyanobacteriota do not possess any of the known enzymes for ascorbate biosynthesis, and minimize photo-oxidative stress using alternative mechanisms, such as peroxiredoxins, catalases and glutathione peroxidases, suggesting that the use of ascorbate evolved after the endosymbiotic acquisition of a cyanobacterial ancestor by a non-photosynthetic eukaryote [PMID 23109712, 25768426]. Ascorbate Biosynthesis in Plants Four different pathways for the biosynthesis of L-ascorbate have been described in plants. • The first plant pathway was suggested in 1998 by Wheeler et al [PMID 9620799]. The pathway starts from GDP-α-D-mannose and proceeds via the key intermediates L-galactopyranose and L-galactono-1,4-lactone (see L-ascorbate biosynthesis I (L-galactose pathway)). • A second pathway, known as the L-gulose pathway, also starts with GDP-α-D-mannose. However, that pathway proceeds via the key intermediates L-gulopyranose and L-gulono-1,4-lactone [PMID 12954627] (see L-ascorbate biosynthesis II (plants, L-gulose pathway)). • A third pathway was described from Fragaria x ananassa (strawberry). In that pathway L-ascorbate is formed from L-galactono-1,4-lactone, as in the first pathway. However, the pathway starts from D-galacturonate, and proceeds via L-galactonate [PMID 13363799, 12524550]. Tracer and feeding studies have also shown conversion of 6-O-methyl-β-D-galacturonate to L-ascorbate. (see L-ascorbate biosynthesis VII (plants, D-galacturonate pathway)). • A fourth pathway suggested that myo-inositol can also be channeled towards the production of L-ascorbate via EC 1.13.99.1, based on the effect of overexpressing the AT4G26260 gene. According to that proposal, D-glucuronate is reduced to L-gulonate, which is converted to L-ascorbate via L-gulono-1,4-lactone [PMID 14976233] (see L-ascorbate biosynthesis VI (plants, myo-inositol pathway)). About This Pathway Back in 1953 Isherwood et al described conversion of 6-O-methyl-β-D-galacturonate to L-ascorbate in Arabidopsis thaliana [PMID 13036892, 13126085]. Radiotracer [PMID 14466265] and biochemical evidence [PMID 13363799] suggested the enzymatic reduction of derivatives of D-galacturonate to L-galactonate by plant extracts. A 1999 study that looked at the biosynthesis of L-ascorbate in Arabidopsis thaliana by incubation with a range of potential biosynthetic precursors, analogs, and inhibitors confirmed that administration of 6-O-methyl-β-D-galacturonate to cultured cells substantially increases their L-ascorbate content [PMID 10517845]. Additional evidence for the existence of this pathway came with the demonstration that overexpression of EC 1.1.1.365, from Fragaria x ananassa (strawberry) in Arabidopsis thaliana plants results in increased levels of L-ascorbate [PMID 12524550]. This pathway utilizes sugars provided by the breakdown of cell walls to form L-ascorbate. The degradation of pectin releases 6-O-methyl-β-D-galacturonate, which is converted into D-galacturonate by methyl esterase. This is supported by the observation that the high L-ascorbate content found in tomato introgression lines IL124 compared with the parental M82 seems to be due to a higher expression of a pectinesterase and two polygalacturonases [PMID 20691085]. This pathway seems to be active mainly during fruit ripening in some species. In tomato, L-ascorbate synthesis in immature green fruit is enhanced only by the supply of L-galactose, whereas in red ripened fruits by feeding with either L-galactose and D-galacturonate [PMID 21984649].
